Ubiquinone and other terpenoid-quinone biosynthesis - Paramisgurnus dabryanus (large-scale loach)
KEGG pathway pdab00130
Organism: Paramisgurnus dabryanus (large-scale loach) (Eukaryotes > Animals > Fishes > Cypriniformes)
Derived from the reference map by orthology, which does not show that the pathway is active here.
Class: Metabolism > Metabolism of cofactors and vitamins

Ubiquinone (UQ), also called coenzyme Q, and plastoquinone (PQ) are electron carriers in oxidative phosphorylation and photosynthesis, respectively. The quinoid nucleus of ubiquinone is derived from the shikimate pathway; 4-hydroxybenzoate is directly formed from chorismate in bacteria, while it can be formed from either chorismate or tyrosine in yeast. The following biosynthesis of terpenoid moiety involves reactions of prenylation, decarboxylation, and three hydroxylations alternating with three methylations. The order of these reactions are somewhat different between bacteria and yeast. Phylloquinone (vitamin K1), menaquinone (vitamin K2), and tocopherol (vitamin E) are fat-soluble vitamins. Phylloquinone is a compound present in all photosynthetic plants serving as a cofactor for photosystem I-mediated electron transport. Menaquinone is an obligatory component of the electron-transfer pathway in bacteria.

Ubiquinone biosynthesis, eukaryotes, 4-hydroxybenzoate + polyprenyl-PP => ubiquinone (module M00128, complete in this genome):
1. 4-Hydroxybenzoate + all-trans-Polyprenyl diphosphate => 4-Hydroxy-3-polyprenylbenzoate. all-trans-Polyprenyl diphosphate + 4-Hydroxybenzoate <=> 4-Hydroxy-3-polyprenylbenzoate + Diphosphate (R05000, EC 2.5.1.39). Catalysed by 4-hydroxybenzoate polyprenyltransferase: coq2 (135774350).
2. 4-Hydroxy-3-polyprenylbenzoate => 3,4-Dihydroxy-5-polyprenylbenzoate. 4-Hydroxy-3-polyprenylbenzoate + 2 Reduced [2Fe-2S] ferredoxin + Oxygen + 2 H+ <=> 3,4-Dihydroxy-5-polyprenylbenzoate + 2 Oxidized [2Fe-2S] ferredoxin + H2O (R08770, EC 1.14.15.45). Catalysed by 4-hydroxy-3-polyprenylbenzoate 5-hydroxylase / 2-methoxy-6-polyprenylphenol 4-hydroxylase: coq6 (135778165).
3. 3,4-Dihydroxy-5-polyprenylbenzoate => 3-Methoxy-4-hydroxy-5-polyprenylbenzoate. 3,4-Dihydroxy-5-polyprenylbenzoate + S-Adenosyl-L-methionine <=> 3-Methoxy-4-hydroxy-5-polyprenylbenzoate + S-Adenosyl-L-homocysteine (R08771, EC 2.1.1.114). Catalysed by polyprenyldihydroxybenzoate methyltransferase / 3-demethylubiquinol 3-O-methyltransferase: coq3 (135788897).
4. 3-Methoxy-4-hydroxy-5-polyprenylbenzoate => 2-Polyprenyl-6-methoxyphenol. 3-Methoxy-4-hydroxy-5-polyprenylbenzoate <=> 2-Polyprenyl-6-methoxyphenol + CO2 (R08772, EC 4.1.1.130). Catalysed by 4-hydroxy-3-methoxy-5-polyprenylbenzoate decarboxylase: coq4 (135774465).
5. 2-Polyprenyl-6-methoxyphenol => 2-Methoxy-6-all-trans-polyprenyl-1,4-benzoquinol. 2-Polyprenyl-6-methoxyphenol + 2 Reduced [2Fe-2S] ferredoxin + Oxygen + 2 H+ <=> 2-Methoxy-6-all-trans-polyprenyl-1,4-benzoquinol + 2 Oxidized [2Fe-2S] ferredoxin + H2O (R13426, EC 1.14.15.46). Catalysed by 4-hydroxy-3-polyprenylbenzoate 5-hydroxylase / 2-methoxy-6-polyprenylphenol 4-hydroxylase: coq6.
6. 2-Methoxy-6-all-trans-polyprenyl-1,4-benzoquinol => 5-Methoxy-2-methyl-3-(all-trans-polyprenyl)benzene-1,4-diol. S-Adenosyl-L-methionine + 2-Methoxy-6-all-trans-polyprenyl-1,4-benzoquinol <=> S-Adenosyl-L-homocysteine + 5-Methoxy-2-methyl-3-(all-trans-polyprenyl)benzene-1,4-diol (R09737, EC 2.1.1.201). Catalysed by 2-methoxy-6-polyprenyl-1,4-benzoquinol methylase: coq5 (135732623).
7. 5-Methoxy-2-methyl-3-(all-trans-polyprenyl)benzene-1,4-diol <=> 2-Polyprenyl-3-methyl-6-methoxy-1,4-benzoquinone. Reaction R13456. No gene is listed for this step.
8. 2-Polyprenyl-3-methyl-6-methoxy-1,4-benzoquinone => 2-Polyprenyl-3-methyl-5-hydroxy-6-methoxy-1,4-benzoquinone. 2-Polyprenyl-3-methyl-6-methoxy-1,4-benzoquinone + NADH + Oxygen <=> 2-Polyprenyl-3-methyl-5-hydroxy-6-methoxy-1,4-benzoquinone + NAD+ + H2O (R13408, EC 1.14.13.253). Catalysed by 3-demethoxyubiquinone 3-hydroxylase (NADH): coq7 (135717913).
9. 2-Polyprenyl-3-methyl-5-hydroxy-6-methoxy-1,4-benzoquinone <=> Ubiquinone. 2-Polyprenyl-3-methyl-5-hydroxy-6-methoxy-1,4-benzoquinone + S-Adenosyl-L-methionine <=> Ubiquinone + S-Adenosyl-L-homocysteine (R08781, EC 2.1.1.64). Catalysed by polyprenyldihydroxybenzoate methyltransferase / 3-demethylubiquinol 3-O-methyltransferase: coq3.

Further reactions:
  Phylloquinol => Vitamin K1 epoxide. Gla protein + Vitamin K1 epoxide + H2O <=> Gla protein precursor + Phylloquinol + CO2 + Oxygen (R05144, EC 4.1.1.90). Catalysed by vitamin K-dependent gamma-carboxylase: ggcx (135779641).
  Vitamin K1 epoxide => Phylloquinone. Phylloquinone + Oxidized dithiothreitol + H2O <=> Vitamin K1 epoxide + Dithiothreitol (R03511, EC 1.17.4.4). Catalysed by vitamin-K-epoxide reductase (warfarin-sensitive): vkorc1l1 (135732787).
  Phylloquinone => Phylloquinol. Phylloquinone + NADH + H+ <=> Phylloquinol + NAD+ (R03816, EC 1.6.5.2). Catalysed by NAD(P)H dehydrogenase (quinone): nqo1 (135743832).
  Menaquinol => 2,3-Epoxymenaquinone. 2,3-Epoxymenaquinone + Gla protein + H2O <=> Menaquinol + Gla protein precursor + CO2 + Oxygen (R09991, EC 4.1.1.90). Catalysed by vitamin K-dependent gamma-carboxylase: ggcx.
  2,3-Epoxymenaquinone => Menaquinone. 2,3-Epoxymenaquinone + Dithiothreitol <=> Menaquinone + Oxidized dithiothreitol + H2O (R09992, EC 1.17.4.4). Catalysed by vitamin-K-epoxide reductase (warfarin-sensitive): vkorc1l1.
  Menaquinone => Menaquinol. Menaquinone + H+ + NADH <=> Menaquinol + NAD+ (R02964, EC 1.6.5.2). Catalysed by NAD(P)H dehydrogenase (quinone): nqo1.
  L-Tyrosine => 3-(4-Hydroxyphenyl)pyruvate. L-Tyrosine + 2-Oxoglutarate <=> 3-(4-Hydroxyphenyl)pyruvate + L-Glutamate (R00734, EC 2.6.1.5). Catalysed by tyrosine aminotransferase: tat (135773732).
  3-(4-Hydroxyphenyl)pyruvate => Homogentisate. 3-(4-Hydroxyphenyl)pyruvate + Oxygen <=> Homogentisate + CO2 (R02521, EC 1.13.11.27). Catalysed by 4-hydroxyphenylpyruvate dioxygenase: hpda (135732794), hpdb (135757530).
  2-Hexaprenyl-3-methyl-5-hydroxy-6-methoxy-1,4-benzoquinone => Ubiquinone. 2-Hexaprenyl-3-methyl-5-hydroxy-6-methoxy-1,4-benzoquinone + S-Adenosyl-L-methionine <=> Ubiquinone-6 + S-Adenosyl-L-homocysteine (R02175, EC 2.1.1.64). Catalysed by polyprenyldihydroxybenzoate methyltransferase / 3-demethylubiquinol 3-O-methyltransferase: coq3.
  S-Adenosyl-L-methionine + 3-Demethylubiquinone-9 <=> S-Adenosyl-L-homocysteine + Ubiquinone-9 (R07235, EC 2.1.1.64). Catalysed by polyprenyldihydroxybenzoate methyltransferase / 3-demethylubiquinol 3-O-methyltransferase: coq3.
  2-Polyprenyl-6-methoxyphenol + Oxygen <=> 2-Polyprenyl-6-methoxy-1,4-benzoquinone + H2O (R08773, EC 1.14.13.-). Catalysed by 4-hydroxy-3-polyprenylbenzoate 5-hydroxylase / 2-methoxy-6-polyprenylphenol 4-hydroxylase: coq6.
  2-Polyprenyl-6-methoxy-1,4-benzoquinone + S-Adenosyl-L-methionine <=> 2-Polyprenyl-3-methyl-6-methoxy-1,4-benzoquinone + S-Adenosyl-L-homocysteine (R08774). Catalysed by 2-methoxy-6-polyprenyl-1,4-benzoquinol methylase: coq5.

Modules complete in this genome:
  Ubiquinone biosynthesis, eukaryotes, 4-hydroxybenzoate + polyprenyl-PP => ubiquinone (M00128)
